glysoja_012991 targets
Glycine soja, PlantRegMap

Method: promoter motif matches that lie in conserved elements or pass the FunTFBS conservation filter

Targets with a functional binding site (FunTFBS) (62):
glysoja_000437, glysoja_001572, glysoja_002147, glysoja_002235, glysoja_002342, glysoja_002512, glysoja_002607, glysoja_002683, glysoja_005653, glysoja_005671, glysoja_007112, glysoja_008207, glysoja_009110, glysoja_010420, glysoja_011196, glysoja_011318, glysoja_011329, glysoja_011562, glysoja_011728, glysoja_013044, glysoja_014249, glysoja_014353, glysoja_014711, glysoja_014757, glysoja_016211,
glysoja_018710, glysoja_019524, glysoja_020276, glysoja_020606, glysoja_020736, glysoja_022249, glysoja_024285, glysoja_026592, glysoja_026861, glysoja_028091, glysoja_028518, glysoja_028577, glysoja_030631, glysoja_030914, glysoja_031337, glysoja_031686, glysoja_031862, glysoja_034016, glysoja_034962, glysoja_034996, glysoja_035320, glysoja_035777, glysoja_036121, glysoja_037188, glysoja_037310,
glysoja_037667, glysoja_037740, glysoja_037816, glysoja_042731, glysoja_044468, glysoja_045237, glysoja_045242, glysoja_046644, glysoja_048404, glysoja_048840, glysoja_049947, glysoja_050123

Targets with a motif in a conserved element (370):
glysoja_045098, glysoja_022141, glysoja_026348, glysoja_015838, glysoja_002278, glysoja_011761, glysoja_047445, glysoja_000497, glysoja_049037, glysoja_009611, glysoja_020709, glysoja_016153, glysoja_008146, glysoja_014970, glysoja_003716, glysoja_002580, glysoja_007547, glysoja_049879, glysoja_015008, glysoja_022366, glysoja_010417, glysoja_021066, glysoja_033959, glysoja_031579, glysoja_047181,
glysoja_028560, glysoja_028085, glysoja_016188, glysoja_022303, glysoja_016615, glysoja_019392, glysoja_004099, glysoja_043438, glysoja_004447, glysoja_029003, glysoja_041466, glysoja_006727, glysoja_000362, glysoja_031360, glysoja_017314, glysoja_028735, glysoja_001175, glysoja_035704, glysoja_022593, glysoja_047372, glysoja_037712, glysoja_040500, glysoja_024742, glysoja_034714, glysoja_011904,
glysoja_024507, glysoja_012052, glysoja_050084, glysoja_040760, glysoja_048779, glysoja_014583, glysoja_040012, glysoja_005563, glysoja_005911, glysoja_008944, glysoja_044160, glysoja_032453, glysoja_030534, glysoja_017151, glysoja_017162, glysoja_038544, glysoja_029080, glysoja_008931, glysoja_008943, glysoja_002385, glysoja_036978, glysoja_001776, glysoja_005985, glysoja_040939, glysoja_010765,
glysoja_013126, glysoja_016579, glysoja_031864, glysoja_024992, glysoja_010015, glysoja_033839, glysoja_027848, glysoja_030323, glysoja_034336, glysoja_033758, glysoja_009769, glysoja_011891, glysoja_041672, glysoja_035411, glysoja_031453, glysoja_022465, glysoja_002328, glysoja_035699, glysoja_049994, glysoja_040894, glysoja_029688, glysoja_030902, glysoja_027193, glysoja_015410, glysoja_006779,
glysoja_026195, glysoja_038904, glysoja_040505, glysoja_030088, glysoja_043837, glysoja_030800, glysoja_020381, glysoja_037643, glysoja_034678, glysoja_013375, glysoja_025496, glysoja_043668, glysoja_033392, glysoja_022534, glysoja_016365, glysoja_005643, glysoja_013042, glysoja_037382, glysoja_021831, glysoja_036406, glysoja_046280, glysoja_001561, glysoja_043926, glysoja_015583, glysoja_037381,
glysoja_047074, glysoja_003126, glysoja_042656, glysoja_012860, glysoja_029146, glysoja_000402, glysoja_039123, glysoja_026166, glysoja_010629, glysoja_027533, glysoja_034236, glysoja_012567, glysoja_042050, glysoja_022424, glysoja_020635, glysoja_032700, glysoja_044088, glysoja_014826, glysoja_048282, glysoja_024433, glysoja_024488, glysoja_037714, glysoja_005124, glysoja_017796, glysoja_004551,
glysoja_002728, glysoja_033782, glysoja_030538, glysoja_028046, glysoja_037729, glysoja_006693, glysoja_016621, glysoja_035124, glysoja_012857, glysoja_021310, glysoja_048880, glysoja_003992, glysoja_000128, glysoja_037796, glysoja_013135, glysoja_022021, glysoja_024730, glysoja_027838, glysoja_012566, glysoja_022238, glysoja_022663, glysoja_037488, glysoja_003790, glysoja_001892, glysoja_036839,
glysoja_018353, glysoja_013446, glysoja_037701, glysoja_048381, glysoja_044609, glysoja_003058, glysoja_001028, glysoja_000875, glysoja_001653, glysoja_039091, glysoja_044520, glysoja_037169, glysoja_024575, glysoja_027369, glysoja_017776, glysoja_025106, glysoja_032735, glysoja_014363, glysoja_018561, glysoja_022778, glysoja_016959, glysoja_048671, glysoja_027619, glysoja_048640, glysoja_018184,
glysoja_020078, glysoja_024145, glysoja_038059, glysoja_038352, glysoja_044785, glysoja_028202, glysoja_020373, glysoja_035031, glysoja_044644, glysoja_024998, glysoja_037533, glysoja_014816, glysoja_026645, glysoja_044487, glysoja_003775, glysoja_023687, glysoja_005352, glysoja_018165, glysoja_017547, glysoja_011937, glysoja_024097, glysoja_011413, glysoja_027566, glysoja_002349, glysoja_049300,
glysoja_021170, glysoja_033209, glysoja_018653, glysoja_022758, glysoja_023646, glysoja_050046, glysoja_044474, glysoja_007804, glysoja_032848, glysoja_025629, glysoja_017044, glysoja_050184, glysoja_032295, glysoja_013408, glysoja_037150, glysoja_044209, glysoja_015208, glysoja_029294, glysoja_035869, glysoja_014475, glysoja_027472, glysoja_012494, glysoja_031605, glysoja_006960, glysoja_031265,
glysoja_002170, glysoja_032186, glysoja_029153, glysoja_028004, glysoja_027837, glysoja_006600, glysoja_016054, glysoja_039716, glysoja_013242, glysoja_000174, glysoja_033794, glysoja_010112, glysoja_012796, glysoja_013912, glysoja_019927, glysoja_006744, glysoja_038247, glysoja_015831, glysoja_043898, glysoja_029447, glysoja_020908, glysoja_048086, glysoja_028435, glysoja_029757, glysoja_027817,
glysoja_012220, glysoja_043905, glysoja_016016, glysoja_042567, glysoja_014621, glysoja_022565, glysoja_016850, glysoja_018288, glysoja_015954, glysoja_034485, glysoja_021702, glysoja_026340, glysoja_028307, glysoja_016187, glysoja_031139, glysoja_048924, glysoja_032369, glysoja_038109, glysoja_008214, glysoja_049080, glysoja_045512, glysoja_030108, glysoja_022306, glysoja_021068, glysoja_005238,
glysoja_031069, glysoja_030494, glysoja_009468, glysoja_001715, glysoja_041989, glysoja_000894, glysoja_014981, glysoja_020921, glysoja_003987, glysoja_016533, glysoja_035840, glysoja_007202, glysoja_034723, glysoja_026442, glysoja_001041, glysoja_019515, glysoja_019696, glysoja_017283, glysoja_019462, glysoja_008669, glysoja_022850, glysoja_044599, glysoja_010561, glysoja_035990, glysoja_047314,
glysoja_011335, glysoja_043796, glysoja_049729, glysoja_004723, glysoja_046262, glysoja_034855, glysoja_047142, glysoja_020491, glysoja_040298, glysoja_026184, glysoja_008138, glysoja_029985, glysoja_030885, glysoja_011941, glysoja_028908, glysoja_000806, glysoja_024417, glysoja_039174, glysoja_026365, glysoja_022296, glysoja_038488, glysoja_046940, glysoja_024489, glysoja_000450, glysoja_042527,
glysoja_004647, glysoja_017555, glysoja_041369, glysoja_004895, glysoja_046884, glysoja_047105, glysoja_005893, glysoja_004128, glysoja_004851, glysoja_043469, glysoja_019945, glysoja_048836, glysoja_017316, glysoja_001807, glysoja_036604, glysoja_005543, glysoja_011176, glysoja_012679, glysoja_024815, glysoja_014448
